Novobiocin biosynthesis - Corynebacterium riegelii
KEGG pathway crie00401
Organism: Corynebacterium riegelii (Prokaryotes > Bacteria > Actinomycetota > Corynebacterium)
The steps and any description are KEGG's general ones. This genome's genes are matched to them by orthology.
Only part of this genome's gene assignments is listed here.
Class: Metabolism > Biosynthesis of other secondary metabolites

[Reactions]
  L-Tyrosine <=> 3-(4-Hydroxyphenyl)pyruvate. L-Tyrosine + 2-Oxoglutarate <=> 3-(4-Hydroxyphenyl)pyruvate + L-Glutamate (R00734, EC 2.6.1.9). Catalysed by histidinol-phosphate aminotransferase: AK829_01800, AK829_05650.
  Prephenate => 3-(4-Hydroxyphenyl)pyruvate. Prephenate + NAD+ <=> 3-(4-Hydroxyphenyl)pyruvate + CO2 + NADH + H+ (R01728, EC 1.3.1.12). Catalysed by prephenate dehydrogenase: AK829_09345.
